A KEGG organism pathway
Organism: Thermosipho sp. 1070 (Prokaryotes > Bacteria > Thermotogota > Thermosipho)
Projected from a reference pathway through KEGG orthologs, so not all of it need apply to this organism.

Reactions
* beta-Alanine => Pantothenate. ATP + (R)-Pantoate + beta-Alanine <=> AMP + Diphosphate + Pantothenate (R02473, EC 6.3.2.1). Catalysed by pantoate--beta-alanine ligase: Y592_08860.
* L-Aspartate => beta-Alanine. L-Aspartate <=> beta-Alanine + CO2 (R00489, EC 4.1.1.11). Catalysed by aspartate 1-decarboxylase: Y592_02550.
* 5,6-Dihydrouracil <=> 3-Ureidopropionate. 5,6-Dihydrouracil + H2O <=> 3-Ureidopropionate (R02269, EC 3.5.2.2). Catalysed by dihydropyrimidinase: Y592_01765.

This pathway is beta-Alanine metabolism - Thermosipho sp. 1070.
KEGG pathway ther00410
Class: Metabolism > Metabolism of other amino acids
